Propanoate degradation in Kocuria rhizophila DC2201

Class: Organic acid metabolism. Proteins placed by automatic annotation (unreviewed entries).

Member: aconitate hydratase (EC 4.2.1.3). Genes: acn (KRH_14150, B2GJ57)
  citrate = D-threo-isocitrate [RHEA:10336]
Member: methylisocitrate lyase (EC 4.1.3.30). Genes: prpB (KRH_15310, B2GK33)
  (2S,3R)-3-hydroxybutane-1,2,3-tricarboxylate = pyruvate + succinate [RHEA:16809]
Member: 3-isopropylmalate dehydratase (EC 4.2.1.33). Genes: leuC (KRH_10320, B2GFK6)
  (2R,3S)-3-isopropylmalate = (2S)-2-isopropylmalate [RHEA:32287]
